Organism: Nibribacter ruber BT10, genome GCF_009913235.1 (Bacteroidota); 2 of 5 orthologous groups of one pathway present.

- XapA, Purine nucleoside phosphorylase (COG0005; EC 2.4.2.1): GU926_RS06170 (WP_160690038.1, 273 aa)
- HptA, Hypoxanthine-guanine phosphoribosyltransferase (COG0634; EC 2.4.2.8): GU926_RS17140 (WP_160694045.1, 178 aa)
Not found in this genome: DeoD (COG0813), Apt (COG0503), Hpt1 (COG2236)

Pathway or system: Purine salvage.
